Organism: Halobacillus trueperi. Proteins placed by automatic annotation (unreviewed entries).

Sub-pathway: CDP-diacylglycerol from sn-glycerol 3-phosphate
Step 3 of 3: phosphatidate cytidylyltransferase (EC 2.7.7.41). Genes: DYE48_08175 (A0A3E0J9D7)
  a 1,2-diacyl-sn-glycero-3-phosphate + CTP + H(+) = a CDP-1,2-diacyl-sn-glycerol + diphosphate [RHEA:16229]

Pathway: CDP-diacylglycerol biosynthesis (phospholipid metabolism) in Halobacillus trueperi.
